MapMan bin: Cell cycle organisation > cell cycle control > cyclin-dependent regulation > cyclin-dependent protein kinase complex > catalytic component CDKF
Species: Eucalyptus grandis
Database: MapMan bin assignment (PLAZA 5.0)
Identifier: 13.1.1.2.6
Parent bin: Cell cycle organisation > cell cycle control > cyclin-dependent regulation > cyclin-dependent protein kinase complex

Genes assigned to this bin (1):
- LOC104436745 (cyclin-dependent kinase F-1)
